cob(II)yrinate a,c-diamide biosynthesis I (early cobalt insertion) in Corynebacterium pseudopelargi
Subsystem of Corynebacterium-Pseudopelargi (paromita98/RECONSTRUCTION-OF-GENOME-SCALE-METABOLIC-MODEL), a genome-scale metabolic model of Corynebacterium pseudopelargi. It holds 3 reactions.

1. S-Adenosyl-L-methionine:uroporphyrin-III C-methyltransferase (rxn02287_c0), EC 2.1.1.107
   2 S-Adenosyl-L-methionine + UroporphyrinogenIII <-> H+ + 2 S-Adenosyl-homocysteine + Precorrin 2  (cytosol)

2. S-adenosyl-L-methionine:uroporphyrinogen-III C-methyltransferase (rxn05005_c0), EC 2.1.1.107
   S-Adenosyl-L-methionine + UroporphyrinogenIII <-> H+ + S-Adenosyl-homocysteine + Precorrin 1  (cytosol)

3. S-adenosyl-L-methionine:precorrin-1 C-methyltransferase (rxn05006_c0), EC 2.1.1.107
   S-Adenosyl-L-methionine + Precorrin 1 <-> S-Adenosyl-homocysteine + Precorrin 2  (cytosol)